Pathway: Glutathione metabolism - Mesorhizobium ciceri biovar biserrulae
KEGG pathway mci00480
Organism: Mesorhizobium ciceri biovar biserrulae (Prokaryotes > Bacteria > Alphaproteobacteria > Mesorhizobium)
Derived from the reference map by orthology, which does not show that the pathway is active here.
Class: Metabolism > Metabolism of other amino acids

Glutathione biosynthesis, glutamate => glutathione (module M00118, complete in this genome):
1. L-Glutamate => gamma-L-Glutamyl-L-cysteine. ATP + L-Glutamate + L-Cysteine <=> ADP + Orthophosphate + gamma-L-Glutamyl-L-cysteine (R00894, EC 6.3.2.2). Catalysed by glutamate---cysteine ligase: Mesci_2515.
2. gamma-L-Glutamyl-L-cysteine => Glutathione. ATP + gamma-L-Glutamyl-L-cysteine + Glycine <=> ADP + Orthophosphate + Glutathione (R00497, EC 6.3.2.3). Catalysed by glutathione synthase: Mesci_0736.

Further reactions:
* 5-Oxoproline => L-Glutamate. ATP + 5-Oxoproline + 2 H2O <=> ADP + Orthophosphate + L-Glutamate (R00251, EC 3.5.2.9). Catalysed by 5-oxoprolinase (ATP-hydrolysing): Mesci_3135; 5-oxoprolinase (ATP-hydrolysing) subunit A: Mesci_5402, Mesci_5414, Mesci_6227; 5-oxoprolinase (ATP-hydrolysing) subunit B: Mesci_6232; 5-oxoprolinase (ATP-hydrolysing) subunit C: Mesci_6231.
* NADPH + Glutathione disulfide => NADP+ + Glutathione. 2 Glutathione + NADP+ <=> Glutathione disulfide + NADPH + H+ (R00115, EC 1.8.1.7). Catalysed by glutathione reductase (NADPH): Mesci_3882.
* Glutathione => Cys-Gly + L-Glutamate. Glutathione + H2O <=> Cys-Gly + L-Glutamate (R00494, EC 3.4.19.13). Catalysed by gamma-glutamyltranspeptidase / glutathione hydrolase: Mesci_0653, Mesci_5939.
* Cys-Gly => Glycine + L-Cysteine. Cys-Gly + H2O <=> L-Cysteine + Glycine (R00899, EC 3.4.11.1, 3.4.11.2). Catalysed by leucyl aminopeptidase: Mesci_3949, Mesci_4739, Mesci_6020; aminopeptidase N: Mesci_4865.
* Glutathione + L-Amino acid => (5-L-Glutamyl)-L-amino acid + Cys-Gly. Glutathione + L-Amino acid <=> Cys-Gly + (5-L-Glutamyl)-L-amino acid (R01262, EC 2.3.2.2). Catalysed by gamma-glutamyltranspeptidase / glutathione hydrolase: Mesci_0653, Mesci_5939.
* RX + Glutathione => R-S-Glutathione. RX + Glutathione <=> Halide + R-S-Glutathione (R03522, EC 2.5.1.18). Catalysed by glutathione S-transferase: Mesci_0516, Mesci_0758, Mesci_0774, Mesci_1378, Mesci_1408, Mesci_2020, Mesci_2059, Mesci_2252, Mesci_3256, Mesci_3729, Mesci_3931, Mesci_4377, Mesci_4634, Mesci_4718, Mesci_4790, Mesci_6061.
* R-S-Glutathione => R-S-Cysteinylglycine + L-Glutamate. R-S-Glutathione + H2O <=> R-S-Cysteinylglycine + L-Glutamate (R03916, EC 2.3.2.2). Catalysed by gamma-glutamyltranspeptidase / glutathione hydrolase: Mesci_0653, Mesci_5939.
* R-S-Cysteinylglycine => S-Substituted L-cysteine + Glycine. R-S-Cysteinylglycine + H2O <=> S-Substituted L-cysteine + Glycine (R04951, EC 3.4.11.1, 3.4.11.2). Catalysed by leucyl aminopeptidase: Mesci_3949, Mesci_4739, Mesci_6020; aminopeptidase N: Mesci_4865.
* Glutathione <=> Cys-Gly + 5-Oxoproline (R11861, EC 4.3.2.7). Catalysed by glutathione-specific gamma-glutamylcyclotransferase: Mesci_1541, Mesci_2703, Mesci_3084.
* Glutathione => Glutathione disulfide. 2 Glutathione + ROOH <=> Glutathione disulfide + H2O + ROH (R12578, EC 1.11.1.27). Catalysed by glutaredoxin/glutathione-dependent peroxiredoxin: Mesci_5013.
* NADP+ => NADPH. Isocitrate + NADP+ <=> 2-Oxoglutarate + CO2 + NADPH + H+ (R00267, EC 1.1.1.42). Catalysed by isocitrate dehydrogenase: Mesci_4376.
* NADP+ => NADPH. 6-Phospho-D-gluconate + NADP+ <=> D-Ribulose 5-phosphate + CO2 + NADPH + H+ (R01528, EC 1.1.1.44). Catalysed by 6-phosphogluconate dehydrogenase: Mesci_1061, Mesci_1692.
* NADP+ => NADPH. beta-D-Glucose 6-phosphate + NADP+ <=> D-Glucono-1,5-lactone 6-phosphate + NADPH + H+ (R02736, EC 1.1.1.363, 1.1.1.49). Catalysed by glucose-6-phosphate 1-dehydrogenase: Mesci_1060, Mesci_2405.
* L-Ornithine => Putrescine. L-Ornithine <=> Putrescine + CO2 (R00670, EC 4.1.1.17). Catalysed by ornithine decarboxylase: Mesci_1913, Mesci_3129.

Modules complete in this genome:
* Glutathione biosynthesis, glutamate => glutathione (M00118)
